Organism: Pacificispira spongiicola. Proteins placed by automatic annotation (unreviewed entries).

Sub-pathway: (R)-lactate from methylglyoxal
Step 2 of 2: hydroxyacylglutathione hydrolase (EC 3.1.2.6). Genes: gloB (HH303_10045, A0A7Y0E061)
  an S-(2-hydroxyacyl)glutathione + H2O = a 2-hydroxy carboxylate + glutathione + H(+) [RHEA:21864]

Not placed at a step:
Other members. Genes: gloA (HH303_12165, A0A7Y0E0Z0)

Pathway: methylglyoxal degradation (secondary metabolite metabolism) in Pacificispira spongiicola.
